# Lysosome - Paenibacillus albus
KEGG pathway palb04142
Organism: Paenibacillus albus (Prokaryotes > Bacteria > Bacilli > Paenibacillus)
Derived from the reference map by orthology, which does not show that the pathway is active here.
Class: Cellular Processes > Transport and catabolism

Lysosomes are membrane-delimited organelles in animal cells serving as the cell's main digestive compartment to which all sorts of macromolecules are delivered for degradation. They contain more than 40 hydrolases in an acidic environment (pH of about 5). After synthesis in the ER, lysosomal enzymes are decorated with mannose-6-phosphate residues, which are recognized by mannose-6-phosphate receptors in the trans-Golgi network. They are packaged into clathrin-coated vesicles and are transported to late endosomes. Substances for digestion are acquired by the lysosomes via a series of processes including endocytosis, phagocytosis, and autophagy.

## Genes
* EJC50_12065: formylglycine-generating enzyme family protein [K13444; EC 1.8.3.7]
* EJC50_14680: formylglycine-generating enzyme family protein [K13444; EC 1.8.3.7]
* EJC50_29240: formylglycine-generating enzyme family protein [K13444; EC 1.8.3.7]
* EJC50_03220: DUF1211 domain-containing protein [K24915]
* EJC50_06150: alpha-L-fucosidase [K01206; EC 3.2.1.51]
* EJC50_09185: hypothetical protein [K01206; EC 3.2.1.51]
* EJC50_26635: hypothetical protein [K01206; EC 3.2.1.51]
* EJC50_27950: alpha-L-fucosidase [K01206; EC 3.2.1.51]
* EJC50_27665: beta-N-acetylhexosaminidase [K12373; EC 3.2.1.52]
* EJC50_26860: hypothetical protein [K01192; EC 3.2.1.25]
* EJC50_28950: beta-N-acetylglucosaminidase [K01197; EC 3.2.1.35]
* EJC50_06600: sulfatase [K01565; EC 3.10.1.1]
